Interleukin-20 family signaling

Organism: Caenorhabditis elegans
Source: Reactome R-CEL-8854691; GO: cytokine-mediated signaling pathway (GO:0019221)

Inferred computationally, by protein orthology, from the curated human pathway; names of forms and residue numbers follow that pathway's proteins.

Evidence (PubMed): 22802649, 25421700, 27577879

Part of: Signaling by Interleukins

Steps in order:

Step 1. p-STAT3 dimerizes
Equation: 2 Homologues of p-STAT3 => 2 x p-STAT3
Location: cytosol
Where:
  Homologues of p-STAT3 = any of p-STAT3 (T12G3.2), phospho-sta-2 {phosphorylated residue}, phospho-sta-1 {phosphorylated residue}
  p-STAT3 (T12G3.2): with phosphorylated residue
  2 x p-STAT3 = complex of 2 Homologues of p-STAT3
Evidence (PubMed): 12626585, 12351624, 10915797
Followed by: step 2

Step 2. p-STAT3 dimer translocates from cytosol to nucleoplasm
Equation: 2 x p-STAT3 [cytosol] => 2xp-STAT3 [nucleoplasm]
Where:
  2xp-STAT3 = complex of 2 Homologues of p-STAT3
Evidence (PubMed): 12626585, 12351624

Step 3. p-Y705-STAT3 dimerizes
Equation: 2 Homologues of p-Y705-STAT3 => p-Y705-STAT3 dimer
Location: cytosol
Where:
  Homologues of p-Y705-STAT3 = any of p-Y705-STAT3 (T12G3.2)(1-770), phospho-sta-2 {O4'-phospho-L-tyrosine at 705}, phospho-sta-1 {O4'-phospho-L-tyrosine at 705}
  p-Y705-STAT3 (T12G3.2)(1-770): with O4'-phospho-L-tyrosine at 705
  p-Y705-STAT3 dimer = complex of 2 Homologues of p-Y705-STAT3
Evidence (PubMed): 7510216, 18848449, 12554859, 21447371, 12832402, 21098725, 7512451
Followed by: step 4

Step 4. p-Y705-STAT3 dimer translocates from cytosol to nucleoplasm
Equation: p-Y705-STAT3 dimer [cytosol] => p-Y705-STAT3 dimer [nucleoplasm]
Evidence (PubMed): 18848449, 12554859, 23434585, 15919823, 7512451, 24470978

Step 5. p-STAT1 dimerizes
Equation: 2 Homologues of p-STAT1 => 2 x p-STAT1
Location: cytosol
Where:
  Homologues of p-STAT1 = any of p-STAT1 (T12G3.2), phospho-sta-2 {phosphorylated residue}, phospho-sta-1 {phosphorylated residue}
  p-STAT1 (T12G3.2): with phosphorylated residue
  2 x p-STAT1 = complex of 2 Homologues of p-STAT1
Evidence (PubMed): 8830676, 12351624
Followed by: step 6

Step 6. stat1 translocates from the cytosol to the nucleoplasm
Equation: 2 x p-STAT1 [cytosol] => 2 x p-STAT1 [nucleoplasm]
Evidence (PubMed): 12351624, 9287210

Participating genes (3): T12G3.2, sta-1, sta-2